AGORA2 Corynebacterium efficiens YS 314: Methionine and cysteine metabolism
Organism: Corynebacterium efficiens YS 314
20 reactions and 15 genes.

- 5 Methyltetrahydropteroyltri L glutamate + S-Adenosyl-L-homocysteine + H+ <=> S-Adenosyl-L-methionine + Tetrahydropteroyltri L glutamate in the cytosol. Methyltransferase (EC 2.1.1.-), encoded by CE_RS06105.
- S-Adenosyl-L-homocysteine + H2O <=> Adenosine + L-homocysteine in the cytosol. Adenosylhomocysteinase (EC 3.3.1.1), encoded by CE_RS03945.
- O-Acetyl-L-homoserine + Reduced thioredoxin + thiosulfate(2-) <=> Acetate + H+ + L-homocysteine + Sulfite + Oxidized thioredoxin in the cytosol. O-Acetyl-L-homoserine acetate-lyase (EC 2.5.1.49), encoded by CE_RS03530.
- O-Acetyl-L-serine + Reduced thioredoxin + thiosulfate(2-) <=> Acetate + L-cysteine + H+ + Sulfite + Oxidized thioredoxin in the cytosol. cysteine synthase (Thiosulfate) (EC 2.5.1.47), encoded by CE_RS12105 or CE_RS07110.
- O-Acetyl-L-homoserine + L-cysteine => Acetate + L-cystathionine + H+ in the cytosol. O-Acetyl-L-homoserine succinate-lyase (adding cysteine) (EC 2.5.1.48), encoded by CE_RS11585.
- L-cystathionine + H2O => L-homocysteine + Ammonium + Pyruvate in the cytosol. cystathionine b-lyase (EC 4.4.1.8), encoded by CE_RS10975.
- 5-Methyltetrahydrofolate + L-homocysteine <=> H+ + L-methionine + 5,6,7,8-Tetrahydrofolate in the cytosol. 5-MethyltetrahydrofolateL-homocysteine S-methyltransferase (EC 2.1.1.13), encoded by CE_RS08155.
- ATP + H2O + L-methionine => S-Adenosyl-L-methionine + phosphate + Diphosphate in the cytosol. Methionine Adenosyltransferase (EC 2.5.1.6), encoded by CE_RS08580.
- L-Methionine Sulfoxide + Reduced thioredoxin <=> H2O + L-methionine + Oxidized thioredoxin in the cytosol. L-methionine-S-oxide reductase, reversible (EC 1.8.4.13, 1.8.4.14), encoded by CE_RS13675.
- 5 Methyltetrahydropteroyltri L glutamate + L-homocysteine => L-methionine + Tetrahydropteroyltri L glutamate in the cytosol. 5 methyltetrahydropteroyltriglutamate homocysteine S methyltransferase (EC 2.1.1.14), encoded by CE_RS06105.
- L-cysteine + O-Succinyl-L-homoserine <=> L-cystathionine + H+ + Succinate in the cytosol. O-succinylhomoserine lyase reversible (EC 4.2.99.9), encoded by CE_RS11585.
- S-Adenosyl-L-homocysteine + H2O <=> Adenine + S-Ribosyl-L-homocysteine in the cytosol. S-adenosylhomocysteine nucleosidase reversible (EC 3.2.2.9), encoded by CE_RS13050 and CE_RS13050.
- Acetyl-CoA + L-homoserine <=> O-Acetyl-L-homoserine + CoA in the cytosol. homoserine O-trans-acetylase (EC 2.3.1.31), encoded by CE_RS03525.
- O-Acetyl-L-homoserine + Hydrogen sulfide => Acetate + H+ + L-homocysteine in the cytosol. O-acetylhomoserine (thiol)-lyase (EC 2.5.1.49), encoded by CE_RS03530.
- Phosphoadenosine phosphosulfate + Reduced thioredoxin => 2 H+ + adenosine 3,5-bismonophosphate(4-) + Sulfite + Oxidized thioredoxin in the cytosol. RE3009C, encoded by CE_RS13080 and CE_RS13080.
- Acetyl-CoA + L-serine => O-Acetyl-L-serine + CoA in the cytosol. Serine acetyltransferase (EC 2.3.1.30), encoded by CE_RS12110.
- O-Acetyl-L-serine + Hydrogen sulfide => Acetate + L-cysteine + H+ in the cytosol. cysteine synthase (EC 2.5.1.47), encoded by CE_RS12105 or CE_RS07110.
- Hydrogen sulfide + O-Succinyl-L-homoserine => H+ + L-homocysteine + Succinate in the cytosol. O-succinylhomoserine lyase (H2S), irreversible (EC 4.2.99.9), encoded by CE_RS03530.
- H2O + O-Succinyl-L-homoserine => 2-Oxobutanoate + H+ + Ammonium + Succinate in the cytosol. O-succinylhomoserine lyase (elimination), encoded by CE_RS11585.
- 2-keto-4-methylthiobutyrate + L-glutamate => 2-Oxoglutarate + L-methionine in the cytosol. 2-keto-4-methylthiobutyrate transamination (EC 2.6.1.5, 2.6.1.57), encoded by CE_RS04565.